Organism: Acer truncatum
Source: MapMan bin assignment (PLAZA 5.0)

TREX/THO trafficking complex (20):
Atru.BG.128.p, Atru.chr1.1927, Atru.chr10.1899, Atru.chr11.1047, Atru.chr11.800, Atru.chr12.1309, Atru.chr12.507, Atru.chr13.704, Atru.chr2.2712, Atru.chr2.3466, Atru.chr3.3837, Atru.chr3.4219, Atru.chr5.727, Atru.chr7.1207, Atru.chr7.1629, Atru.chr7.2410, Atru.chr8.1942, Atru.chr8.2515, Atru.chr9.1972, Atru.chr9.1986

TREX-2 trafficking complex (6):
Atru.chr9.2446, Atru.chr12.1192, Atru.chr4.2700, Atru.chr12.592, Atru.chr3.338, Atru.chr7.1579

Remodeling (3):
Atru.chr7.1008, Atru.chr3.2057, Atru.chr11.2174

MapMan bin: RNA processing > messenger ribonucleoparticle (mRNP) export
Identifier: 16.10
Parent bin: RNA processing
Child terms with annotated genes: RNA processing > messenger ribonucleoparticle (mRNP) export > TREX/THO mRNP trafficking complex (20); RNA processing > messenger ribonucleoparticle (mRNP) export > TREX-2 mRNP trafficking complex (6); RNA processing > messenger ribonucleoparticle (mRNP) export > mRNP remodeling (3)
